Organism: Zoysia pacifica
Source: PlantRegMap (part 8 of 9)

Genes with the motif in their promoter, continued:
Zpz_sc02585.1.g00020.1.am.mk Zpz_sc02587.1.g00090.1.sm.mk Zpz_sc02588.1.g00020.1.sm.mkhc Zpz_sc02588.1.g00070.1.sm.mkhc Zpz_sc02591.1.g00120.1.am.mk Zpz_sc02592.1.g00010.1.sm.mkhc Zpz_sc02594.1.g00040.1.sm.mkhc Zpz_sc02595.1.g00100.1.am.mk Zpz_sc02596.1.g00010.1.sm.mkhc Zpz_sc02598.1.g00070.1.am.mk Zpz_sc02599.1.g00010.1.am.mk Zpz_sc02601.1.g00010.1.am.mk Zpz_sc02601.1.g00030.1.am.mk Zpz_sc02602.1.g00010.1.am.mk Zpz_sc02604.1.g00020.1.es.mkhc Zpz_sc02604.1.g00050.1.am.mk Zpz_sc02606.1.g00070.1.sm.mkhc Zpz_sc02607.1.g00060.1.am.mk Zpz_sc02607.1.g00080.1.sm.mk Zpz_sc02607.1.g00100.1.sm.mkhc Zpz_sc02608.1.g00060.1.sm.mkhc Zpz_sc02609.1.g00030.1.am.mk Zpz_sc02609.1.g00040.1.am.mk Zpz_sc02609.1.g00060.1.sm.mkhc Zpz_sc02612.1.g00060.1.am.mkhc
Zpz_sc02615.1.g00070.1.sm.mk Zpz_sc02616.1.g00030.1.am.mk Zpz_sc02616.1.g00050.1.sm.mk Zpz_sc02617.1.g00060.1.am.mkhc Zpz_sc02617.1.g00110.1.sm.mkhc Zpz_sc02617.1.g00120.1.am.mkhc Zpz_sc02619.1.g00030.1.sm.mkhc Zpz_sc02620.1.g00100.1.sm.mk Zpz_sc02621.1.g00030.1.am.mk Zpz_sc02624.1.g00050.1.am.mkhc Zpz_sc02625.1.g00010.1.sm.mkhc Zpz_sc02625.1.g00040.1.am.mk Zpz_sc02627.1.g00020.1.sm.mkhc Zpz_sc02628.1.g00030.1.sm.mk Zpz_sc02630.1.g00020.1.am.mk Zpz_sc02630.1.g00050.1.am.mk Zpz_sc02632.1.g00040.1.am.mk Zpz_sc02634.1.g00050.1.am.mk Zpz_sc02635.1.g00090.1.sm.mk Zpz_sc02637.1.g00010.1.am.mk Zpz_sc02637.1.g00060.1.am.mk Zpz_sc02638.1.g00050.1.am.mk Zpz_sc02639.1.g00010.1.am.mk Zpz_sc02643.1.g00040.1.sm.mk Zpz_sc02643.1.g00090.1.am.mk
Zpz_sc02646.1.g00010.1.am.mkhc Zpz_sc02646.1.g00060.1.am.mk Zpz_sc02646.1.g00080.1.sm.mk Zpz_sc02647.1.g00080.1.am.mk Zpz_sc02647.1.g00090.1.am.mkhc Zpz_sc02648.1.g00040.1.sm.mkhc Zpz_sc02650.1.g00010.1.am.mk Zpz_sc02650.1.g00030.1.sm.mkhc Zpz_sc02651.1.g00010.1.am.mk Zpz_sc02653.1.g00020.1.am.mk Zpz_sc02655.1.g00080.1.sm.mkhc Zpz_sc02656.1.g00030.1.am.mk Zpz_sc02656.1.g00050.1.am.mkhc Zpz_sc02658.1.g00050.1.am.mk Zpz_sc02661.1.g00020.1.am.mk Zpz_sc02662.1.g00040.1.am.mk Zpz_sc02662.1.g00070.1.am.mk Zpz_sc02663.1.g00020.1.am.mk Zpz_sc02666.1.g00090.1.am.mk Zpz_sc02666.1.g00110.1.sm.mk Zpz_sc02671.1.g00080.1.am.mkhc Zpz_sc02672.1.g00020.1.am.mk Zpz_sc02672.1.g00050.1.sm.mk Zpz_sc02672.1.g00060.1.am.mk Zpz_sc02674.1.g00020.1.sm.mk
Zpz_sc02674.1.g00070.1.am.mkhc Zpz_sc02675.1.g00050.1.sm.mk Zpz_sc02676.1.g00100.1.sm.mk Zpz_sc02676.1.g00110.1.sm.mkhc Zpz_sc02676.1.g00120.1.sm.mk Zpz_sc02676.1.g00130.1.sm.mkhc Zpz_sc02677.1.g00010.1.am.mk Zpz_sc02677.1.g00070.1.sm.mkhc Zpz_sc02678.1.g00040.1.sm.mk Zpz_sc02679.1.g00070.1.sm.mkhc Zpz_sc02682.1.g00020.1.sm.mkhc Zpz_sc02684.1.g00050.1.am.mk Zpz_sc02688.1.g00070.1.sm.mkhc Zpz_sc02689.1.g00020.1.am.mk Zpz_sc02690.1.g00050.1.sm.mk Zpz_sc02690.1.g00090.1.am.mk Zpz_sc02690.1.g00100.1.sm.mkhc Zpz_sc02690.1.g00110.1.sm.mkhc Zpz_sc02692.1.g00010.1.sm.mkhc Zpz_sc02692.1.g00060.1.am.mkhc Zpz_sc02692.1.g00070.1.sm.mk Zpz_sc02692.1.g00080.1.am.mk Zpz_sc02693.1.g00080.1.am.mk Zpz_sc02694.1.g00060.1.am.mk Zpz_sc02697.1.g00040.1.sm.mkhc
Zpz_sc02697.1.g00060.1.am.mk Zpz_sc02703.1.g00050.1.am.mk Zpz_sc02704.1.g00010.1.am.mk Zpz_sc02704.1.g00050.1.am.mk Zpz_sc02705.1.g00050.1.sm.mk Zpz_sc02705.1.g00060.1.am.mk Zpz_sc02706.1.g00010.1.sm.mk Zpz_sc02712.1.g00070.1.am.mk Zpz_sc02713.1.g00070.1.sm.mkhc Zpz_sc02715.1.g00010.1.am.mk Zpz_sc02715.1.g00030.1.sm.mkhc Zpz_sc02717.1.g00020.1.sm.mkhc Zpz_sc02717.1.g00110.1.am.mk Zpz_sc02718.1.g00070.1.am.mk Zpz_sc02719.1.g00020.1.am.mk Zpz_sc02720.1.g00040.1.am.mk Zpz_sc02720.1.g00050.1.sm.mk Zpz_sc02722.1.g00120.1.sm.mk Zpz_sc02723.1.g00040.1.am.mk Zpz_sc02724.1.g00010.1.am.mk Zpz_sc02725.1.g00010.1.am.mk Zpz_sc02725.1.g00080.1.sm.mk Zpz_sc02726.1.g00020.1.am.mk Zpz_sc02726.1.g00040.1.am.mk Zpz_sc02730.1.g00090.1.am.mk
Zpz_sc02732.1.g00060.1.sm.mkhc Zpz_sc02736.1.g00010.1.am.mk Zpz_sc02736.1.g00050.1.am.mk Zpz_sc02736.1.g00060.1.am.mk Zpz_sc02738.1.g00040.1.am.mk Zpz_sc02740.1.g00010.1.am.mk Zpz_sc02741.1.g00070.1.am.mk Zpz_sc02741.1.g00080.1.am.mk Zpz_sc02742.1.g00010.1.am.mkhc Zpz_sc02745.1.g00020.1.sm.mk Zpz_sc02745.1.g00060.1.sm.mkhc Zpz_sc02748.1.g00050.1.am.mk Zpz_sc02751.1.g00020.1.am.mk Zpz_sc02752.1.g00070.1.am.mk Zpz_sc02752.1.g00090.1.sm.mkhc Zpz_sc02752.1.g00100.1.am.mk Zpz_sc02752.1.g00110.1.sm.mk Zpz_sc02754.1.g00050.1.am.mk Zpz_sc02756.1.g00040.1.sm.mkhc Zpz_sc02759.1.g00020.1.sm.mk Zpz_sc02759.1.g00070.1.am.mk Zpz_sc02759.1.g00090.1.sm.mk Zpz_sc02760.1.g00020.1.sm.mk Zpz_sc02764.1.g00100.1.sm.mk Zpz_sc02765.1.g00030.1.sm.mkhc
Zpz_sc02765.1.g00070.1.sm.mkhc Zpz_sc02767.1.g00030.1.sm.mkhc Zpz_sc02769.1.g00060.1.am.mk Zpz_sc02771.1.g00070.1.am.mk Zpz_sc02772.1.g00040.1.am.mkhc Zpz_sc02773.1.g00030.1.am.mk Zpz_sc02775.1.g00030.1.sm.mkhc Zpz_sc02776.1.g00050.1.am.mk Zpz_sc02777.1.g00010.1.am.mkhc Zpz_sc02777.1.g00050.1.sm.mk Zpz_sc02779.1.g00010.1.am.mk Zpz_sc02779.1.g00030.1.am.mk Zpz_sc02781.1.g00050.1.am.mk Zpz_sc02782.1.g00070.1.am.mk Zpz_sc02785.1.g00010.1.am.mk Zpz_sc02786.1.g00020.1.am.mkhc Zpz_sc02789.1.g00010.1.am.mk Zpz_sc02789.1.g00050.1.sm.mk Zpz_sc02790.1.g00020.1.sm.mk Zpz_sc02790.1.g00070.1.sm.mk Zpz_sc02791.1.g00020.1.sm.mk Zpz_sc02792.1.g00040.1.sm.mk Zpz_sc02792.1.g00060.1.sm.mkhc Zpz_sc02794.1.g00080.1.am.mk Zpz_sc02795.1.g00040.1.sm.mkhc
Zpz_sc02797.1.g00060.1.am.mk Zpz_sc02799.1.g00040.1.sm.mkhc Zpz_sc02801.1.g00030.1.am.mk Zpz_sc02801.1.g00040.1.sm.mkhc Zpz_sc02804.1.g00060.1.am.mk Zpz_sc02804.1.g00100.1.sm.mk Zpz_sc02805.1.g00010.1.am.mk Zpz_sc02806.1.g00070.1.am.mk Zpz_sc02812.1.g00060.1.am.mk Zpz_sc02813.1.g00070.1.am.mk Zpz_sc02813.1.g00080.1.sm.mkhc Zpz_sc02814.1.g00010.1.es.mkhc Zpz_sc02814.1.g00050.1.am.mk Zpz_sc02817.1.g00030.1.am.mk Zpz_sc02817.1.g00040.1.am.mkhc Zpz_sc02818.1.g00020.1.am.mk Zpz_sc02818.1.g00070.1.am.mk Zpz_sc02819.1.g00010.1.sm.mk Zpz_sc02819.1.g00020.1.am.mk Zpz_sc02822.1.g00060.1.sm.mk Zpz_sc02824.1.g00020.1.sm.mk Zpz_sc02824.1.g00040.1.sm.mkhc Zpz_sc02824.1.g00050.1.am.mk Zpz_sc02824.1.g00090.1.sm.mk Zpz_sc02826.1.g00030.1.sm.mkhc
Zpz_sc02826.1.g00080.1.am.mk Zpz_sc02827.1.g00090.1.sm.mk Zpz_sc02828.1.g00030.1.sm.mk Zpz_sc02828.1.g00040.1.sm.mkhc Zpz_sc02829.1.g00040.1.am.mk Zpz_sc02829.1.g00070.1.am.mkhc Zpz_sc02829.1.g00100.1.am.mk Zpz_sc02832.1.g00010.1.am.mk Zpz_sc02834.1.g00040.1.am.mk Zpz_sc02834.1.g00080.1.am.mkhc Zpz_sc02835.1.g00030.1.sm.mkhc Zpz_sc02838.1.g00020.1.sm.mkhc Zpz_sc02840.1.g00050.1.am.mk Zpz_sc02841.1.g00030.1.am.mk Zpz_sc02841.1.g00040.1.am.mk Zpz_sc02842.1.g00010.1.sm.mkhc Zpz_sc02843.1.g00040.1.sm.mk Zpz_sc02843.1.g00060.1.am.mk Zpz_sc02843.1.g00070.1.sm.mk Zpz_sc02847.1.g00020.1.am.mk Zpz_sc02850.1.g00050.1.am.mk Zpz_sc02851.1.g00030.1.am.mk Zpz_sc02851.1.g00050.1.am.mk Zpz_sc02852.1.g00030.1.am.mk Zpz_sc02856.1.g00040.1.sm.mkhc
Zpz_sc02856.1.g00050.1.am.mk Zpz_sc02857.1.g00010.1.sm.mkhc Zpz_sc02857.1.g00020.1.sm.mkhc Zpz_sc02858.1.g00030.1.am.mk Zpz_sc02860.1.g00060.1.sm.mkhc Zpz_sc02860.1.g00080.1.am.mk Zpz_sc02861.1.g00040.1.am.mkhc Zpz_sc02863.1.g00020.1.sm.mkhc Zpz_sc02863.1.g00030.1.sm.mkhc Zpz_sc02864.1.g00060.1.am.mkhc Zpz_sc02864.1.g00070.1.sm.mkhc Zpz_sc02864.1.g00110.1.sm.mk Zpz_sc02865.1.g00060.1.am.mk Zpz_sc02865.1.g00080.1.sm.mkhc Zpz_sc02865.1.g00110.1.am.mk Zpz_sc02867.1.g00030.1.am.mk Zpz_sc02867.1.g00050.1.sm.mk Zpz_sc02867.1.g00070.1.am.mk Zpz_sc02869.1.g00080.1.am.mk Zpz_sc02870.1.g00060.1.sm.mk Zpz_sc02873.1.g00070.1.am.mk Zpz_sc02874.1.g00070.1.sm.mkhc Zpz_sc02874.1.g00090.1.sm.mk Zpz_sc02877.1.g00020.1.sm.mk Zpz_sc02879.1.g00030.1.am.mk
Zpz_sc02882.1.g00070.1.am.mk Zpz_sc02885.1.g00020.1.am.mk Zpz_sc02886.1.g00060.1.am.mk Zpz_sc02887.1.g00040.1.am.mk Zpz_sc02887.1.g00080.1.am.mk Zpz_sc02889.1.g00020.1.sm.mkhc Zpz_sc02890.1.g00010.1.am.mk Zpz_sc02891.1.g00010.1.am.mk Zpz_sc02892.1.g00020.1.am.mk Zpz_sc02895.1.g00020.1.sm.mkhc Zpz_sc02895.1.g00050.1.sm.mk Zpz_sc02896.1.g00050.1.sm.mk Zpz_sc02896.1.g00060.1.sm.mkhc Zpz_sc02897.1.g00010.1.am.mk Zpz_sc02899.1.g00030.1.am.mk Zpz_sc02899.1.g00040.1.sm.mk Zpz_sc02900.1.g00060.1.sm.mk Zpz_sc02901.1.g00060.1.sm.mk Zpz_sc02902.1.g00040.1.am.mkhc Zpz_sc02902.1.g00070.1.sm.mk Zpz_sc02904.1.g00070.1.sm.mkhc Zpz_sc02912.1.g00130.1.am.mk Zpz_sc02913.1.g00050.1.sm.mkhc Zpz_sc02914.1.g00030.1.am.mk Zpz_sc02914.1.g00050.1.am.mkhc
Zpz_sc02916.1.g00030.1.sm.mk Zpz_sc02917.1.g00050.1.sm.mkhc Zpz_sc02920.1.g00030.1.am.mk Zpz_sc02922.1.g00050.1.am.mk Zpz_sc02924.1.g00060.1.sm.mk Zpz_sc02924.1.g00070.1.sm.mkhc Zpz_sc02924.1.g00130.1.am.mk Zpz_sc02926.1.g00030.1.sm.mk Zpz_sc02926.1.g00040.1.am.mk Zpz_sc02926.1.g00070.1.sm.mkhc Zpz_sc02927.1.g00020.1.sm.mk Zpz_sc02927.1.g00040.1.sm.mkhc Zpz_sc02927.1.g00060.1.am.mk Zpz_sc02928.1.g00030.1.am.mk Zpz_sc02928.1.g00060.1.sm.mk Zpz_sc02930.1.g00070.1.am.mk Zpz_sc02932.1.g00010.1.sm.mk Zpz_sc02932.1.g00040.1.sm.mk Zpz_sc02932.1.g00110.1.sm.mkhc Zpz_sc02934.1.g00090.1.am.mkhc Zpz_sc02936.1.g00010.1.am.mk Zpz_sc02937.1.g00010.1.sm.mkhc Zpz_sc02937.1.g00090.1.sm.mkhc Zpz_sc02939.1.g00030.1.sm.mk Zpz_sc02941.1.g00020.1.am.mk
Zpz_sc02943.1.g00050.1.am.mk Zpz_sc02943.1.g00080.1.am.mk Zpz_sc02943.1.g00120.1.am.mk Zpz_sc02946.1.g00060.1.am.mk Zpz_sc02946.1.g00070.1.am.mk Zpz_sc02947.1.g00050.1.am.mk Zpz_sc02949.1.g00030.1.am.mk Zpz_sc02950.1.g00030.1.am.mk Zpz_sc02953.1.g00090.1.es.mkhc Zpz_sc02954.1.g00010.1.am.mk Zpz_sc02954.1.g00040.1.am.mk Zpz_sc02955.1.g00080.1.am.mk Zpz_sc02957.1.g00010.1.am.mk Zpz_sc02957.1.g00040.1.am.mk Zpz_sc02957.1.g00070.1.am.mk Zpz_sc02957.1.g00080.1.am.mk Zpz_sc02959.1.g00060.1.am.mk Zpz_sc02961.1.g00030.1.sm.mkhc Zpz_sc02963.1.g00030.1.sm.mk Zpz_sc02963.1.g00040.1.sm.mkhc Zpz_sc02964.1.g00070.1.sm.mk Zpz_sc02967.1.g00030.1.sm.mkhc Zpz_sc02969.1.g00070.1.am.mk Zpz_sc02972.1.g00040.1.am.mk Zpz_sc02973.1.g00040.1.am.mk
Zpz_sc02976.1.g00060.1.am.mkhc Zpz_sc02976.1.g00080.1.am.mk Zpz_sc02977.1.g00070.1.am.mk Zpz_sc02979.1.g00010.1.am.mk Zpz_sc02979.1.g00030.1.am.mk Zpz_sc02979.1.g00050.1.sm.mkhc Zpz_sc02980.1.g00030.1.sm.mkhc Zpz_sc02981.1.g00020.1.am.mk Zpz_sc02982.1.g00010.1.am.mkhc Zpz_sc02982.1.g00040.1.am.mk Zpz_sc02983.1.g00070.1.am.mk Zpz_sc02984.1.g00070.1.am.mk Zpz_sc02988.1.g00070.1.am.mk Zpz_sc02988.1.g00080.1.sm.mkhc Zpz_sc02993.1.g00010.1.am.mk Zpz_sc02994.1.g00020.1.am.mk Zpz_sc02994.1.g00040.1.am.mk Zpz_sc02996.1.g00010.1.am.mk Zpz_sc02996.1.g00020.1.am.mk Zpz_sc02997.1.g00090.1.sm.mk Zpz_sc02997.1.g00100.1.sm.mk Zpz_sc02998.1.g00070.1.am.mk Zpz_sc02999.1.g00030.1.am.mk Zpz_sc03001.1.g00020.1.sm.mkhc Zpz_sc03001.1.g00040.1.sm.mk
Zpz_sc03001.1.g00090.1.sm.mk Zpz_sc03002.1.g00010.1.am.mk Zpz_sc03004.1.g00010.1.am.mk Zpz_sc03004.1.g00040.1.sm.mkhc Zpz_sc03005.1.g00010.1.am.mk Zpz_sc03007.1.g00020.1.sm.mkhc Zpz_sc03008.1.g00040.1.sm.mk Zpz_sc03009.1.g00010.1.sm.mkhc Zpz_sc03010.1.g00040.1.sm.mkhc Zpz_sc03012.1.g00020.1.sm.mk Zpz_sc03013.1.g00050.1.am.mk Zpz_sc03014.1.g00060.1.am.mk Zpz_sc03015.1.g00010.1.am.mk Zpz_sc03016.1.g00080.1.sm.mkhc Zpz_sc03017.1.g00010.1.sm.mkhc Zpz_sc03017.1.g00020.1.am.mk Zpz_sc03017.1.g00030.1.am.mk Zpz_sc03019.1.g00010.1.am.mk Zpz_sc03021.1.g00020.1.am.mkhc Zpz_sc03028.1.g00010.1.sm.mkhc Zpz_sc03028.1.g00070.1.am.mkhc Zpz_sc03028.1.g00080.1.am.mkhc Zpz_sc03029.1.g00010.1.am.mk Zpz_sc03029.1.g00030.1.am.mk Zpz_sc03030.1.g00020.1.am.mk
Zpz_sc03031.1.g00030.1.am.mk Zpz_sc03031.1.g00070.1.sm.mkhc Zpz_sc03031.1.g00080.1.sm.mk Zpz_sc03034.1.g00040.1.am.mk Zpz_sc03034.1.g00050.1.am.mk Zpz_sc03037.1.g00010.1.sm.mkhc Zpz_sc03038.1.g00070.1.sm.mk Zpz_sc03040.1.g00050.1.am.mk Zpz_sc03042.1.g00030.1.am.mk Zpz_sc03044.1.g00060.1.sm.mk Zpz_sc03046.1.g00020.1.am.mk Zpz_sc03046.1.g00030.1.sm.mkhc Zpz_sc03047.1.g00010.1.sm.mk Zpz_sc03047.1.g00050.1.am.mkhc Zpz_sc03047.1.g00080.1.sm.mk Zpz_sc03049.1.g00020.1.sm.mkhc Zpz_sc03052.1.g00010.1.sm.mk Zpz_sc03054.1.g00030.1.sm.mk Zpz_sc03055.1.g00150.1.sm.mk Zpz_sc03056.1.g00020.1.am.mk Zpz_sc03056.1.g00090.1.sm.mk Zpz_sc03056.1.g00120.1.sm.mkhc Zpz_sc03057.1.g00030.1.am.mk Zpz_sc03060.1.g00070.1.sm.mkhc Zpz_sc03060.1.g00080.1.am.mk
Zpz_sc03061.1.g00080.1.sm.mkhc Zpz_sc03062.1.g00070.1.am.mkhc Zpz_sc03062.1.g00110.1.sm.mk Zpz_sc03063.1.g00020.1.am.mk Zpz_sc03064.1.g00020.1.am.mk Zpz_sc03065.1.g00010.1.es.mkhc Zpz_sc03066.1.g00020.1.am.mkhc Zpz_sc03066.1.g00080.1.sm.mk Zpz_sc03067.1.g00060.1.sm.mk Zpz_sc03069.1.g00080.1.am.mk Zpz_sc03070.1.g00070.1.sm.mkhc Zpz_sc03071.1.g00020.1.am.mk Zpz_sc03071.1.g00060.1.am.mk Zpz_sc03072.1.g00010.1.am.mk Zpz_sc03072.1.g00040.1.am.mk Zpz_sc03072.1.g00080.1.am.mk Zpz_sc03074.1.g00050.1.sm.mk Zpz_sc03074.1.g00060.1.sm.mk Zpz_sc03075.1.g00080.1.sm.mk Zpz_sc03075.1.g00090.1.sm.mk Zpz_sc03080.1.g00020.1.am.mk Zpz_sc03084.1.g00040.1.sm.mkhc Zpz_sc03085.1.g00100.1.am.mk Zpz_sc03088.1.g00030.1.am.mk Zpz_sc03088.1.g00060.1.am.mkhc
Zpz_sc03089.1.g00010.1.sm.mkhc Zpz_sc03090.1.g00010.1.am.mk Zpz_sc03090.1.g00020.1.sm.mkhc Zpz_sc03090.1.g00050.1.sm.mkhc Zpz_sc03092.1.g00020.1.am.mk Zpz_sc03093.1.g00040.1.am.mkhc Zpz_sc03094.1.g00010.1.am.mk Zpz_sc03096.1.g00020.1.am.mk Zpz_sc03101.1.g00040.1.am.mk Zpz_sc03102.1.g00030.1.am.mkhc Zpz_sc03102.1.g00050.1.sm.mk Zpz_sc03103.1.g00050.1.sm.mk Zpz_sc03111.1.g00060.1.am.mk Zpz_sc03112.1.g00070.1.am.mk Zpz_sc03112.1.g00080.1.am.mk Zpz_sc03121.1.g00010.1.am.mk Zpz_sc03123.1.g00030.1.am.mk Zpz_sc03124.1.g00050.1.sm.mkhc Zpz_sc03126.1.g00050.1.am.mk Zpz_sc03127.1.g00040.1.am.mk Zpz_sc03128.1.g00020.1.am.mk Zpz_sc03129.1.g00020.1.am.mk Zpz_sc03132.1.g00020.1.sm.mkhc Zpz_sc03134.1.g00040.1.sm.mkhc Zpz_sc03135.1.g00010.1.am.mk
Zpz_sc03135.1.g00080.1.am.mkhc Zpz_sc03135.1.g00090.1.sm.mkhc Zpz_sc03141.1.g00070.1.es.mkhc Zpz_sc03144.1.g00020.1.am.mk Zpz_sc03146.1.g00010.1.am.mk Zpz_sc03148.1.g00050.1.sm.mk Zpz_sc03150.1.g00040.1.sm.mkhc Zpz_sc03151.1.g00020.1.sm.mkhc Zpz_sc03153.1.g00010.1.am.mk Zpz_sc03153.1.g00050.1.am.mk Zpz_sc03155.1.g00040.1.am.mkhc Zpz_sc03157.1.g00050.1.am.mk Zpz_sc03159.1.g00010.1.sm.mk Zpz_sc03159.1.g00030.1.sm.mkhc Zpz_sc03159.1.g00040.1.am.mk Zpz_sc03160.1.g00020.1.am.mk Zpz_sc03162.1.g00040.1.am.mk Zpz_sc03163.1.g00030.1.am.mk Zpz_sc03163.1.g00060.1.am.mk Zpz_sc03163.1.g00070.1.am.mk Zpz_sc03164.1.g00030.1.es.mkhc Zpz_sc03168.1.g00020.1.am.mk Zpz_sc03171.1.g00030.1.am.mk Zpz_sc03173.1.g00080.1.am.mk Zpz_sc03174.1.g00030.1.sm.mkhc
Zpz_sc03174.1.g00060.1.am.mk Zpz_sc03178.1.g00020.1.am.mk Zpz_sc03179.1.g00010.1.am.mk Zpz_sc03179.1.g00020.1.am.mk Zpz_sc03183.1.g00060.1.sm.mk Zpz_sc03188.1.g00030.1.am.mkhc Zpz_sc03188.1.g00060.1.sm.mk Zpz_sc03189.1.g00060.1.am.mk Zpz_sc03189.1.g00070.1.am.mk Zpz_sc03191.1.g00050.1.sm.mkhc Zpz_sc03197.1.g00050.1.am.mk Zpz_sc03199.1.g00090.1.sm.mk Zpz_sc03200.1.g00010.1.sm.mk Zpz_sc03201.1.g00010.1.sm.mk Zpz_sc03201.1.g00030.1.am.mk Zpz_sc03204.1.g00020.1.sm.mkhc Zpz_sc03205.1.g00010.1.sm.mk Zpz_sc03205.1.g00040.1.am.mk Zpz_sc03208.1.g00010.1.am.mk Zpz_sc03209.1.g00070.1.am.mkhc Zpz_sc03212.1.g00030.1.am.mk Zpz_sc03212.1.g00060.1.sm.mk Zpz_sc03212.1.g00070.1.am.mk Zpz_sc03214.1.g00010.1.am.mkhc Zpz_sc03216.1.g00030.1.am.mk
Zpz_sc03216.1.g00060.1.am.mk Zpz_sc03217.1.g00050.1.sm.mk Zpz_sc03217.1.g00060.1.am.mk Zpz_sc03221.1.g00070.1.am.mk Zpz_sc03223.1.g00020.1.am.mk Zpz_sc03228.1.g00040.1.am.mk Zpz_sc03229.1.g00020.1.am.mk Zpz_sc03229.1.g00060.1.sm.mkhc Zpz_sc03230.1.g00010.1.am.mk Zpz_sc03230.1.g00040.1.am.mk Zpz_sc03232.1.g00040.1.am.mk Zpz_sc03236.1.g00070.1.am.mk Zpz_sc03236.1.g00080.1.sm.mk Zpz_sc03238.1.g00030.1.sm.mk Zpz_sc03238.1.g00050.1.am.mk Zpz_sc03241.1.g00040.1.sm.mk Zpz_sc03243.1.g00030.1.am.mkhc Zpz_sc03243.1.g00050.1.am.mk Zpz_sc03245.1.g00020.1.sm.mk Zpz_sc03245.1.g00030.1.sm.mk Zpz_sc03246.1.g00060.1.am.mk Zpz_sc03249.1.g00010.1.am.mk Zpz_sc03249.1.g00070.1.sm.mk Zpz_sc03249.1.g00080.1.sm.mkhc Zpz_sc03250.1.g00020.1.am.mk
Zpz_sc03259.1.g00020.1.sm.mkhc Zpz_sc03259.1.g00040.1.am.mk Zpz_sc03259.1.g00060.1.sm.mkhc Zpz_sc03263.1.g00030.1.am.mk Zpz_sc03267.1.g00010.1.am.mk Zpz_sc03278.1.g00020.1.am.mk Zpz_sc03278.1.g00090.1.sm.mkhc Zpz_sc03279.1.g00080.1.am.mk Zpz_sc03282.1.g00070.1.sm.mkhc Zpz_sc03282.1.g00100.1.am.mk Zpz_sc03285.1.g00040.1.am.mk Zpz_sc03291.1.g00020.1.am.mk Zpz_sc03291.1.g00050.1.am.mk Zpz_sc03294.1.g00050.1.am.mk Zpz_sc03298.1.g00040.1.sm.mk Zpz_sc03298.1.g00060.1.am.mk Zpz_sc03300.1.g00010.1.sm.mk Zpz_sc03302.1.g00010.1.am.mk Zpz_sc03303.1.g00020.1.sm.mkhc Zpz_sc03305.1.g00020.1.sm.mkhc Zpz_sc03307.1.g00020.1.am.mkhc Zpz_sc03307.1.g00030.1.am.mkhc Zpz_sc03309.1.g00030.1.am.mk Zpz_sc03311.1.g00010.1.am.mk Zpz_sc03312.1.g00030.1.sm.mkhc
Zpz_sc03314.1.g00060.1.sm.mk Zpz_sc03315.1.g00030.1.am.mk Zpz_sc03315.1.g00040.1.am.mk Zpz_sc03318.1.g00010.1.am.mk Zpz_sc03319.1.g00030.1.sm.mk Zpz_sc03323.1.g00020.1.am.mk Zpz_sc03323.1.g00030.1.sm.mk Zpz_sc03325.1.g00020.1.sm.mkhc Zpz_sc03327.1.g00050.1.am.mk Zpz_sc03328.1.g00010.1.am.mkhc Zpz_sc03328.1.g00050.1.sm.mk Zpz_sc03330.1.g00040.1.sm.mkhc Zpz_sc03332.1.g00040.1.sm.mk Zpz_sc03334.1.g00020.1.sm.mkhc Zpz_sc03338.1.g00020.1.am.mk Zpz_sc03339.1.g00050.1.am.mk Zpz_sc03346.1.g00050.1.am.mk Zpz_sc03347.1.g00020.1.sm.mkhc Zpz_sc03348.1.g00030.1.am.mk Zpz_sc03350.1.g00030.1.am.mk Zpz_sc03351.1.g00010.1.am.mk Zpz_sc03353.1.g00040.1.sm.mkhc Zpz_sc03354.1.g00030.1.am.mk Zpz_sc03355.1.g00050.1.am.mk Zpz_sc03355.1.g00110.1.sm.mk
Zpz_sc03356.1.g00040.1.am.mk Zpz_sc03358.1.g00020.1.am.mk Zpz_sc03361.1.g00030.1.es.mkhc Zpz_sc03362.1.g00010.1.am.mk Zpz_sc03363.1.g00030.1.am.mk Zpz_sc03366.1.g00050.1.sm.mk Zpz_sc03369.1.g00020.1.am.mk Zpz_sc03369.1.g00050.1.sm.mk Zpz_sc03370.1.g00020.1.am.mk Zpz_sc03370.1.g00030.1.am.mk Zpz_sc03372.1.g00010.1.am.mk Zpz_sc03373.1.g00080.1.sm.mk Zpz_sc03374.1.g00030.1.am.mk Zpz_sc03377.1.g00010.1.sm.mkhc Zpz_sc03377.1.g00060.1.am.mk Zpz_sc03378.1.g00030.1.am.mk Zpz_sc03379.1.g00010.1.am.mk Zpz_sc03380.1.g00070.1.sm.mk Zpz_sc03382.1.g00010.1.am.mk Zpz_sc03383.1.g00070.1.sm.mkhc Zpz_sc03384.1.g00020.1.sm.mkhc Zpz_sc03385.1.g00010.1.am.mk Zpz_sc03385.1.g00020.1.am.mk Zpz_sc03389.1.g00070.1.sm.mk Zpz_sc03391.1.g00050.1.sm.mk
Zpz_sc03393.1.g00020.1.am.mk Zpz_sc03396.1.g00020.1.am.mk Zpz_sc03399.1.g00090.1.am.mk Zpz_sc03400.1.g00020.1.sm.mk Zpz_sc03400.1.g00070.1.am.mk Zpz_sc03401.1.g00020.1.am.mk Zpz_sc03402.1.g00030.1.sm.mkhc Zpz_sc03402.1.g00090.1.sm.mkhc Zpz_sc03404.1.g00030.1.am.mk Zpz_sc03405.1.g00020.1.am.mk Zpz_sc03405.1.g00040.1.am.mk Zpz_sc03408.1.g00010.1.sm.mk Zpz_sc03412.1.g00060.1.am.mkhc Zpz_sc03414.1.g00030.1.sm.mk Zpz_sc03414.1.g00050.1.sm.mk Zpz_sc03414.1.g00060.1.am.mk Zpz_sc03417.1.g00020.1.am.mk Zpz_sc03420.1.g00050.1.am.mk Zpz_sc03421.1.g00020.1.sm.mkhc Zpz_sc03424.1.g00010.1.sm.mkhc Zpz_sc03424.1.g00030.1.sm.mkhc Zpz_sc03425.1.g00030.1.sm.mkhc Zpz_sc03431.1.g00040.1.sm.mkhc Zpz_sc03436.1.g00030.1.am.mk Zpz_sc03437.1.g00030.1.am.mk
Zpz_sc03437.1.g00050.1.am.mk Zpz_sc03438.1.g00050.1.am.mk Zpz_sc03440.1.g00040.1.am.mk Zpz_sc03447.1.g00010.1.am.mk Zpz_sc03448.1.g00060.1.sm.mk Zpz_sc03449.1.g00050.1.sm.mkhc Zpz_sc03449.1.g00070.1.sm.mkhc Zpz_sc03450.1.g00050.1.am.mk Zpz_sc03450.1.g00060.1.am.mk Zpz_sc03450.1.g00070.1.am.mk Zpz_sc03454.1.g00040.1.am.mk Zpz_sc03461.1.g00020.1.am.mkhc Zpz_sc03464.1.g00010.1.am.mk Zpz_sc03465.1.g00010.1.am.mk Zpz_sc03466.1.g00010.1.sm.mk Zpz_sc03466.1.g00020.1.sm.mkhc Zpz_sc03467.1.g00020.1.sm.mkhc Zpz_sc03468.1.g00030.1.am.mk Zpz_sc03470.1.g00010.1.am.mk Zpz_sc03472.1.g00030.1.am.mk Zpz_sc03473.1.g00030.1.sm.mk Zpz_sc03477.1.g00060.1.sm.mk Zpz_sc03478.1.g00010.1.am.mk Zpz_sc03478.1.g00030.1.sm.mkhc Zpz_sc03478.1.g00050.1.am.mk
Zpz_sc03480.1.g00040.1.sm.mkhc Zpz_sc03484.1.g00050.1.sm.mk Zpz_sc03486.1.g00010.1.am.mk Zpz_sc03486.1.g00040.1.am.mk Zpz_sc03486.1.g00050.1.sm.mkhc Zpz_sc03488.1.g00030.1.sm.mkhc Zpz_sc03492.1.g00050.1.am.mk Zpz_sc03493.1.g00010.1.am.mk Zpz_sc03497.1.g00010.1.am.mk Zpz_sc03499.1.g00010.1.am.mk Zpz_sc03503.1.g00010.1.am.mk Zpz_sc03505.1.g00040.1.sm.mk Zpz_sc03505.1.g00050.1.sm.mkhc Zpz_sc03505.1.g00060.1.am.mkhc Zpz_sc03507.1.g00060.1.am.mk Zpz_sc03510.1.g00010.1.sm.mk Zpz_sc03510.1.g00030.1.am.mk Zpz_sc03512.1.g00010.1.sm.mk Zpz_sc03512.1.g00040.1.am.mk Zpz_sc03513.1.g00030.1.am.mk Zpz_sc03513.1.g00040.1.am.mk Zpz_sc03513.1.g00060.1.am.mk Zpz_sc03514.1.g00010.1.am.mk Zpz_sc03515.1.g00010.1.am.mk Zpz_sc03515.1.g00020.1.am.mkhc
Zpz_sc03523.1.g00080.1.sm.mkhc Zpz_sc03525.1.g00080.1.am.mk Zpz_sc03527.1.g00040.1.sm.mk Zpz_sc03528.1.g00050.1.am.mk Zpz_sc03530.1.g00020.1.sm.mkhc Zpz_sc03531.1.g00010.1.am.mk Zpz_sc03532.1.g00040.1.sm.mk Zpz_sc03533.1.g00010.1.sm.mk Zpz_sc03534.1.g00020.1.am.mk Zpz_sc03534.1.g00080.1.sm.mk Zpz_sc03534.1.g00100.1.sm.mk Zpz_sc03536.1.g00010.1.am.mk Zpz_sc03540.1.g00030.1.am.mk Zpz_sc03543.1.g00070.1.am.mk Zpz_sc03544.1.g00010.1.am.mk Zpz_sc03544.1.g00020.1.am.mk Zpz_sc03546.1.g00040.1.am.mk Zpz_sc03552.1.g00030.1.am.mk Zpz_sc03554.1.g00010.1.sm.mkhc Zpz_sc03554.1.g00040.1.sm.mk Zpz_sc03554.1.g00050.1.am.mk Zpz_sc03555.1.g00010.1.am.mk Zpz_sc03555.1.g00020.1.am.mk Zpz_sc03555.1.g00060.1.sm.mk Zpz_sc03555.1.g00070.1.sm.mkhc
Zpz_sc03556.1.g00040.1.am.mkhc Zpz_sc03559.1.g00020.1.am.mk Zpz_sc03561.1.g00030.1.am.mk Zpz_sc03561.1.g00110.1.am.mk Zpz_sc03563.1.g00020.1.am.mkhc Zpz_sc03567.1.g00010.1.am.mk Zpz_sc03571.1.g00010.1.sm.mk Zpz_sc03572.1.g00030.1.sm.mk Zpz_sc03573.1.g00070.1.sm.mkhc Zpz_sc03574.1.g00020.1.am.mk Zpz_sc03576.1.g00020.1.sm.mkhc Zpz_sc03576.1.g00030.1.sm.mkhc Zpz_sc03578.1.g00010.1.am.mk Zpz_sc03580.1.g00080.1.sm.mkhc Zpz_sc03582.1.g00070.1.sm.mk Zpz_sc03587.1.g00060.1.am.mk Zpz_sc03589.1.g00010.1.sm.mk Zpz_sc03592.1.g00020.1.am.mk Zpz_sc03594.1.g00020.1.sm.mkhc Zpz_sc03594.1.g00060.1.am.mk Zpz_sc03595.1.g00020.1.am.mk Zpz_sc03595.1.g00030.1.am.mk Zpz_sc03599.1.g00030.1.am.mk Zpz_sc03601.1.g00020.1.sm.mkhc Zpz_sc03603.1.g00020.1.am.mk
Zpz_sc03603.1.g00030.1.am.mk Zpz_sc03605.1.g00010.1.am.mk Zpz_sc03606.1.g00020.1.sm.mk Zpz_sc03608.1.g00010.1.sm.mkhc Zpz_sc03608.1.g00020.1.am.mk Zpz_sc03608.1.g00030.1.am.mk Zpz_sc03608.1.g00090.1.am.mk Zpz_sc03610.1.g00040.1.sm.mk Zpz_sc03611.1.g00010.1.am.mk Zpz_sc03612.1.g00010.1.sm.mkhc Zpz_sc03612.1.g00050.1.sm.mk Zpz_sc03616.1.g00030.1.sm.mkhc Zpz_sc03616.1.g00040.1.sm.mk Zpz_sc03617.1.g00050.1.sm.mkhc Zpz_sc03621.1.g00020.1.sm.mk Zpz_sc03623.1.g00040.1.am.mk Zpz_sc03624.1.g00020.1.sm.mk Zpz_sc03625.1.g00030.1.am.mk Zpz_sc03629.1.g00030.1.sm.mkhc Zpz_sc03632.1.g00040.1.sm.mkhc Zpz_sc03633.1.g00010.1.sm.mkhc Zpz_sc03633.1.g00030.1.sm.mkhc Zpz_sc03637.1.g00010.1.am.mk Zpz_sc03637.1.g00040.1.sm.mkhc Zpz_sc03640.1.g00040.1.sm.mk
Zpz_sc03643.1.g00050.1.am.mk Zpz_sc03650.1.g00040.1.am.mk Zpz_sc03653.1.g00020.1.am.mk Zpz_sc03653.1.g00050.1.am.mk Zpz_sc03656.1.g00010.1.am.mk Zpz_sc03656.1.g00040.1.am.mk Zpz_sc03659.1.g00060.1.sm.mkhc Zpz_sc03660.1.g00010.1.sm.mkhc Zpz_sc03660.1.g00030.1.sm.mk Zpz_sc03660.1.g00050.1.sm.mk Zpz_sc03662.1.g00020.1.sm.mk Zpz_sc03662.1.g00070.1.am.mk Zpz_sc03662.1.g00080.1.am.mk Zpz_sc03663.1.g00070.1.am.mk Zpz_sc03665.1.g00040.1.sm.mkhc Zpz_sc03669.1.g00030.1.am.mkhc Zpz_sc03675.1.g00060.1.am.mk Zpz_sc03676.1.g00030.1.am.mk Zpz_sc03678.1.g00060.1.am.mk Zpz_sc03682.1.g00040.1.am.mk Zpz_sc03683.1.g00050.1.am.mk Zpz_sc03684.1.g00010.1.am.mk Zpz_sc03690.1.g00010.1.sm.mk Zpz_sc03690.1.g00040.1.sm.mkhc Zpz_sc03692.1.g00030.1.am.mk
Zpz_sc03692.1.g00050.1.am.mkhc Zpz_sc03695.1.g00020.1.am.mk Zpz_sc03697.1.g00010.1.am.mk Zpz_sc03698.1.g00010.1.sm.mkhc Zpz_sc03698.1.g00090.1.sm.mk Zpz_sc03699.1.g00070.1.am.mkhc Zpz_sc03700.1.g00030.1.am.mk Zpz_sc03702.1.g00040.1.sm.mkhc Zpz_sc03705.1.g00020.1.sm.mkhc Zpz_sc03706.1.g00010.1.am.mkhc Zpz_sc03711.1.g00030.1.sm.mkhc Zpz_sc03711.1.g00040.1.am.mk Zpz_sc03713.1.g00040.1.sm.mkhc Zpz_sc03714.1.g00050.1.am.mk Zpz_sc03716.1.g00030.1.sm.mkhc Zpz_sc03716.1.g00040.1.sm.mk Zpz_sc03719.1.g00010.1.sm.mk Zpz_sc03719.1.g00030.1.sm.mk Zpz_sc03720.1.g00020.1.sm.mkhc Zpz_sc03721.1.g00030.1.am.mk Zpz_sc03721.1.g00040.1.es.mkhc Zpz_sc03723.1.g00010.1.sm.mkhc Zpz_sc03723.1.g00020.1.am.mk Zpz_sc03728.1.g00020.1.sm.mk Zpz_sc03731.1.g00050.1.sm.mk
Zpz_sc03736.1.g00040.1.es.mkhc Zpz_sc03738.1.g00030.1.am.mk Zpz_sc03739.1.g00020.1.sm.mk Zpz_sc03741.1.g00040.1.am.mk Zpz_sc03741.1.g00060.1.am.mk Zpz_sc03742.1.g00020.1.sm.mkhc Zpz_sc03743.1.g00010.1.am.mk Zpz_sc03743.1.g00030.1.am.mk Zpz_sc03747.1.g00030.1.es.mkhc Zpz_sc03758.1.g00010.1.am.mk Zpz_sc03760.1.g00020.1.am.mk Zpz_sc03766.1.g00020.1.sm.mkhc Zpz_sc03768.1.g00010.1.sm.mk Zpz_sc03768.1.g00020.1.am.mk Zpz_sc03769.1.g00010.1.am.mkhc Zpz_sc03770.1.g00020.1.am.mk Zpz_sc03771.1.g00010.1.am.mk Zpz_sc03777.1.g00020.1.sm.mk Zpz_sc03777.1.g00060.1.am.mk Zpz_sc03780.1.g00050.1.am.mk Zpz_sc03781.1.g00040.1.am.mk Zpz_sc03788.1.g00020.1.sm.mk Zpz_sc03791.1.g00050.1.am.mk Zpz_sc03791.1.g00060.1.am.mk Zpz_sc03796.1.g00010.1.sm.mkhc
Zpz_sc03796.1.g00020.1.am.mk Zpz_sc03806.1.g00030.1.am.mk Zpz_sc03810.1.g00020.1.sm.mkhc Zpz_sc03813.1.g00030.1.am.mk Zpz_sc03818.1.g00040.1.sm.mkhc Zpz_sc03819.1.g00020.1.sm.mk Zpz_sc03821.1.g00020.1.am.mk Zpz_sc03824.1.g00030.1.am.mk Zpz_sc03827.1.g00040.1.sm.mkhc Zpz_sc03828.1.g00040.1.am.mk Zpz_sc03829.1.g00020.1.am.mk Zpz_sc03830.1.g00020.1.am.mk Zpz_sc03832.1.g00010.1.am.mk Zpz_sc03832.1.g00030.1.am.mk Zpz_sc03833.1.g00020.1.am.mkhc Zpz_sc03840.1.g00010.1.am.mk Zpz_sc03840.1.g00050.1.am.mk Zpz_sc03841.1.g00050.1.am.mk Zpz_sc03844.1.g00020.1.sm.mk Zpz_sc03849.1.g00020.1.sm.mkhc Zpz_sc03854.1.g00010.1.sm.mk Zpz_sc03855.1.g00040.1.sm.mkhc Zpz_sc03856.1.g00020.1.am.mk Zpz_sc03857.1.g00010.1.am.mk Zpz_sc03863.1.g00010.1.am.mk

Regulon: Zpz_sc00060.1.g00790.1.sm.mkhc targets
